Organism: Akkermansia muciniphila ATCC BAA-835. Proteins placed by automatic annotation (unreviewed entries).

Sub-pathway: L-cysteine from L-serine
Step 1 of 2: serine O-acetyltransferase (EC 2.3.1.30). Genes: Amuc_0527 (B2UNZ5)
  L-serine + acetyl-CoA = O-acetyl-L-serine + CoA [RHEA:24560]

Pathway: L-cysteine biosynthesis (amino-acid biosynthesis) in Akkermansia muciniphila ATCC BAA-835.
